FMN biosynthesis in Bradyrhizobium neotropicale

Class: Cofactor biosynthesis. Proteins placed by automatic annotation (unreviewed entries).

Sub-pathway: FMN from riboflavin (ATP route)
Step 1 of 1: riboflavin kinase (EC 2.7.1.26); FAD synthase (EC 2.7.7.2). Genes: AXW67_13185 (A0A176Z8S7)
  riboflavin + ATP = FMN + ADP + H(+) [RHEA:14357]
  FMN + ATP + H(+) = FAD + diphosphate [RHEA:17237]
